Organism: Tetranychus urticae. Proteins placed by automatic annotation (unreviewed entries).

Other members. Genes: 107359117 (T1K0S7)

Pathway: phosphatidylcholine biosynthesis (phospholipid metabolism) in Tetranychus urticae.
